Organism: Alkalicoccus urumqiensis. Proteins placed by automatic annotation (unreviewed entries).

Sub-pathway: 2-oxobutanoate from L-threonine
Step 1 of 1: threonine ammonia-lyase (EC 4.3.1.19). Genes: ilvA (C6I21_03235, A0A2P6MKZ5)
  L-threonine = 2-oxobutanoate + NH4(+) [RHEA:22108]

Sub-pathway: L-isoleucine from 2-oxobutanoate
Step 1 of 4: acetolactate synthase (EC 2.2.1.6). Genes: C6I21_13385 (A0A2P6MEF8), ilvB (C6I21_13380, A0A2P6MEK2)
  2 pyruvate + H(+) = (2S)-2-acetolactate + CO2 [RHEA:25249]
Step 2 of 4: ketol-acid reductoisomerase (NADP(+)) (EC 1.1.1.86); ketol-acid reductoisomerase [NAD(P)(+)] (EC 1.1.1.383). Genes: ilvC (C6I21_13390, A0A2P6MEL4)
  (2R)-2,3-dihydroxy-3-methylbutanoate + NADP(+) = (2S)-2-acetolactate + NADPH + H(+) [RHEA:22068]
  (2R,3R)-2,3-dihydroxy-3-methylpentanoate + NADP(+) = (S)-2-ethyl-2-hydroxy-3-oxobutanoate + NADPH + H(+) [RHEA:13493]
Step 3 of 4: dihydroxy-acid dehydratase (EC 4.2.1.9). Genes: ilvD (C6I21_08515, A0A2P6MH03)
  (2R)-2,3-dihydroxy-3-methylbutanoate = 3-methyl-2-oxobutanoate + H2O [RHEA:24809]
  (2R,3R)-2,3-dihydroxy-3-methylpentanoate = (S)-3-methyl-2-oxopentanoate + H2O [RHEA:27694]
Step 4 of 4: branched-chain-amino-acid transaminase (EC 2.6.1.42). Genes: C6I21_03130 (A0A2P6MKX8)
  L-isoleucine + 2-oxoglutarate = (S)-3-methyl-2-oxopentanoate + L-glutamate [RHEA:24801]
  L-leucine + 2-oxoglutarate = 4-methyl-2-oxopentanoate + L-glutamate [RHEA:18321]
  L-valine + 2-oxoglutarate = 3-methyl-2-oxobutanoate + L-glutamate [RHEA:24813]
Step 4 of 4: branched-chain-amino-acid transaminase (EC 2.6.1.42). Genes: ilvE (C6I21_13375, A0A2P6MEI2)
  L-isoleucine + 2-oxoglutarate = (S)-3-methyl-2-oxopentanoate + L-glutamate [RHEA:24801]
  L-valine + 2-oxoglutarate = 3-methyl-2-oxobutanoate + L-glutamate [RHEA:24813]
  L-leucine + 2-oxoglutarate = 4-methyl-2-oxopentanoate + L-glutamate [RHEA:18321]

Pathway: L-isoleucine biosynthesis (amino-acid biosynthesis) in Alkalicoccus urumqiensis.
